# Cell wall organisation > hemicellulose > xylan > biosynthesis > xylosyltransferase activities

Organism: Davidia involucrata
Source: MapMan bin assignment (PLAZA 5.0)

Cell wall organisation > hemicellulose > xylan > biosynthesis > xylosyltransferase activities > xylosyltransferase (IRX9) (5):
Dinv22022, Dinv30271, Dinv35715, Dinv37261, Dinv44897

Cell wall organisation > hemicellulose > xylan > biosynthesis > xylosyltransferase activities > xylosyltransferase (IRX10) (2):
Dinv13712, Dinv23233

Cell wall organisation > hemicellulose > xylan > biosynthesis > xylosyltransferase activities > xylosyltransferase (IRX14) (3):
- Dinv06373
- Dinv26854
- Dinv30023

Identifier: 21.2.2.1.3
Parent bin: Cell wall organisation > hemicellulose > xylan > biosynthesis
Child terms with annotated genes: Cell wall organisation > hemicellulose > xylan > biosynthesis > xylosyltransferase activities > xylosyltransferase (IRX9) (5); Cell wall organisation > hemicellulose > xylan > biosynthesis > xylosyltransferase activities > xylosyltransferase (IRX10) (2); Cell wall organisation > hemicellulose > xylan > biosynthesis > xylosyltransferase activities > xylosyltransferase (IRX14) (3)
